Organism: Pisum sativum
Source: MapMan bin assignment (PLAZA 5.0)

Genes assigned to this bin (20):
Psat3g034760 Psat5g287680 Psat0s1567g0040 Psat6g078960 Psat3g098960 Psat5g221800 Psat4g186680 Psat4g205560 Psat4g041360 Psat5g281640 Psat1g009960 Psat4g224920 Psat1g188560 Psat1g130760 Psat5g233720 Psat1g054200 Psat0s570g0080 Psat7g060200 Psat7g221520 Psat1g173160

MapMan bin: Protein modification > phosphorylation > AGC protein kinase superfamily > protein kinase (AGC-VIII)
Identifier: 18.4.6.5
Parent bin: Protein modification > phosphorylation > AGC protein kinase superfamily
